One subsystem of Minicystis-rosea (paromita98/RECONSTRUCTION-OF-GENOME-SCALE-METABOLIC-MODEL), a genome-scale metabolic model of Minicystis rosea: 12 reactions and 3 genes.

1. ATP:D-glucose 6-phosphotransferase, EC 2.7.1.1, 2.7.1.2
   D-Glucose + ATP → H+ + ADP + D-glucose-6-phosphate  (cytosol)
   KEGG R00299; MetaNetX MNXR100612

2. D-glucose-6-phosphate aldose-ketose-isomerase, EC 5.3.1.9
   D-glucose-6-phosphate ⇌ D-fructose-6-phosphate  (cytosol)
   Genes: NZ_CP016211_1_420588_422153
   KEGG R00771; MetaNetX MNXR106678

3. L-glutamine:D-fructose-6-phosphate isomerase (deaminating), EC 2.6.1.16, 5.3.1.19
   L-Glutamine + D-fructose-6-phosphate ⇌ L-Glutamate + D-Glucosamine phosphate  (cytosol)
   Genes: NZ_CP016211_1_11291985_11293814
   KEGG R00768; MetaNetX MNXR106675

4. L-glutamine:D-fructose-6-phosphate isomerase (deaminating), EC 2.6.1.16, 5.3.1.19
   L-Glutamine + 6-O-phosphonato-beta-D-fructofuranose ⇌ L-Glutamate + D-Glucosamine phosphate  (cytosol)
   Genes: NZ_CP016211_1_11291985_11293814

5. Acetyl-CoA:D-glucosamine-6-phosphate N-acetyltransferase, EC 2.3.1.4
   Acetyl-CoA + D-Glucosamine phosphate → H+ + CoA + N-Acetyl-D-glucosamine 6-phosphate  (cytosol)
   KEGG R02058; MetaNetX MNXR95248

6. N-Acetyl-D-glucosamine 1-phosphate 1,6-phosphomutase, EC 5.4.2.3, 2.7.5.2
   N-Acetyl-D-glucosamine 6-phosphate ⇌ N-Acetyl-D-glucosamine1-phosphate  (cytosol)

7. UTP:N-acetyl-alpha-D-glucosamine-1-phosphate uridylyltransferase, EC 2.7.7.23
   UTP + N-Acetyl-D-glucosamine1-phosphate ⇌ PPi + UDP-N-acetylglucosamine  (cytosol)
   Genes: NZ_CP016211_1_7338796_7340142

8. beta-D-Glucose 6-phosphate ketol-isomerase, EC 5.3.1.9
   beta-D-Glucose 6-phosphate ⇌ D-fructose-6-phosphate  (cytosol)
   Genes: NZ_CP016211_1_420588_422153

9. alpha-D-Glucose 6-phosphate ketol-isomerase, EC 5.3.1.9
   D-glucose-6-phosphate ⇌ beta-D-Glucose 6-phosphate  (cytosol)
   Genes: NZ_CP016211_1_420588_422153

10. ATP:beta-D-glucose 6-phosphotransferase, EC 2.7.1.1, 2.7.1.2
   beta-D-Glucose + ATP → H+ + ADP + beta-D-Glucose 6-phosphate  (cytosol)
   KEGG R01600; MetaNetX MNXR107081

11. ATP:alpha-D-glucose 6-phosphotransferase, EC 2.7.1.1, 2.7.1.2
   ATP + ALPHA-D-GLUCOSE → H+ + ADP + 6-O-phosphonato-alpha-D-glucopyranose  (cytosol)

12. alpha-D-Glucose 6-phosphate ketol-isomerase, EC 5.3.1.9
   6-O-phosphonato-alpha-D-glucopyranose ⇌ 6-O-phosphonato-beta-D-fructofuranose  (cytosol)
   Genes: NZ_CP016211_1_420588_422153

Subsystem: UDP-N-acetyl-D-glucosamine biosynthesis II